Nucleocytoplasmic transport - Apteryx rowi (Okarito brown kiwi)
KEGG pathway arow03013
Organism: Apteryx rowi (Okarito brown kiwi) (Eukaryotes > Animals > Birds > Palaeognathae)
Projected from a reference pathway through KEGG orthologs, so not all of it need apply to this organism.
Class: Genetic Information Processing > Translation

The exchange of molecules between the nucleus and cytoplasm is mediated through nuclear pore complexes (NPCs) embedded in the nuclear envelope. The NPC is composed of highly conserved, distinct structural modules: the inner pore ring, the cytoplasmic and nuclear rings as well as the cytoplasmic filaments and the nuclear basket. Nuclear transport receptors (e.g. importins and exportins) mediate translocation of cargos through the NPC. Cargo proteins harbouring a nuclear export signal (NES) bind to exportins and Ran-GTP to form an export complex in the nucleoplasm. Nuclear export of bulk mRNA is provided by the non-karyopherin transport proteins TAP-p15 in a Ran-GTP-independent manner. Several EJC factors are known to function in mRNA export.

Genes:
AAAS (112960901): aladin [K14320]
NUP42 (112974166): nucleoporin-like protein 2 [K14321]
GLE1 (112963013): nucleoporin GLE1 isoform X1 [K18723]
112966861: ATP-dependent RNA helicase DDX19A [K18655; EC 5.6.2.7]
RAE1 (112975627): mRNA export factor isoform X1 [K14298]
NUP98 (112978632): nuclear pore complex protein Nup98-Nup96 isoform X1 [K14297]
NUP214 (112964281): nuclear pore complex protein Nup214 isoform X1 [K14317]
NUP88 (112965030): nuclear pore complex protein Nup88 isoform X1 [K14318]
112960875: E3 SUMO-protein ligase RanBP2-like isoform X1 [K12172; EC 2.3.2.-]
RANGAP1 (112965759): ran GTPase-activating protein 1 isoform X1 [K14319]
UBE2I (112975287): SUMO-conjugating enzyme UBC9 [K10577]
SUMO1 (112977186): small ubiquitin-related modifier 1 [K12160]
112971706: small ubiquitin-related modifier 3 isoform X1 [K12160]
SUMO2 (112977741): small ubiquitin-related modifier 2 [K12160]
NUP160 (112969066): nuclear pore complex protein Nup160 isoform X1 [K14303]
NUP85 (112977692): nuclear pore complex protein Nup85 [K14304]
SEC13 (112970435): protein SEC13 homolog isoform X1 [K14004]
NUP107 (112970449): nuclear pore complex protein Nup107 isoform X1 [K14301]
NUP133 (112969772): nuclear pore complex protein Nup133 isoform X1 [K14300]
SEH1L (112964674): nucleoporin SEH1 [K14299]
NUP43 (112974466): nucleoporin Nup43 isoform X1 [K14305]
NUP37 (112974687): nucleoporin Nup37 isoform X1 [K14302]
AHCTF1 (112974026): protein ELYS isoform X1 [K25129]
NUP62CL (112974741): nucleoporin-62 C-terminal-like protein isoform X1 [K14306]
NUP58 (112966122): nucleoporin p58/p45 isoform X1 [K14307]
NUP54 (112977594): nucleoporin p54 [K14308]
NUP205 (112971081): nuclear pore complex protein Nup205 [K14310]
112962983: nucleoporin NUP188 homolog isoform X1 [K14311]
NUP155 (112976219): nuclear pore complex protein Nup155 isoform X1 [K14312]
NUP93 (112973917): nuclear pore complex protein Nup93 [K14309]
NUP35 (112977993): nucleoporin NUP35 isoform X1 [K14313]
NDC1 (112976034): nucleoporin NDC1 [K14315]
NUP210 (112966375): nuclear pore membrane glycoprotein 210 [K14314]
NUP210L (112973252): nuclear pore membrane glycoprotein 210-like [K14314]
POM121 (112974862): nuclear envelope pore membrane protein POM 121 isoform X1 [K14316]
TMEM33 (112971790): transmembrane protein 33 [K20724]
TPR (112964607): nucleoprotein TPR isoform X1 [K09291]
NUP50 (112975744): nuclear pore complex protein Nup50 [K14295]
112965351: nuclear pore complex protein Nup153-like [K14296]
KPNA1 (112963948): importin subunit alpha-5 isoform X1 [K23940]
KPNA2 (112966961): importin subunit alpha-1 [K15043]
KPNA7 (112974364): importin subunit alpha-8 [K15043]
KPNA3 (112970705): importin subunit alpha-4 isoform X1 [K23583]
KPNA4 (112961956): importin subunit alpha-3 isoform X1 [K23583]
KPNA6 (112975583): importin subunit alpha-7 isoform X1 [K15042]
KPNA5 (112966172): importin subunit alpha-6 isoform X1 [K15042]
KPNB1 (112969515): importin subunit beta-1 isoform X1 [K14293]
TNPO1 (112961806): transportin-1 isoform X1 [K18752]
TNPO2 (112962287): transportin-2 [K18727]
TNPO3 (112978079): transportin-3 [K15436]
IPO5 (112962222): importin-5 isoform X1 [K20222]
IPO7 (112968360): importin-7 [K20223]
IPO8 (112968260): importin-8 isoform X1 [K18755]
IPO9 (112965070): importin-9 [K20224]
IPO11 (112961344): importin-11 isoform X1 [K25201]
IPO13 (112975977): importin-13 isoform X1 [K25202]
SNUPN (112967308): snurportin-1 [K13151]
XPO1 (112965285): exportin-1 [K14290]
CSE1L (112975495): exportin-2 isoform X1 [K18423]
XPOT (112968145): exportin-T isoform X1 [K14288]
XPO4 (112977976): LOW QUALITY PROTEIN: exportin-4 [K25203]
XPO5 (112973379): exportin-5 [K14289]
XPO6 (112965823): exportin-6 isoform X1 [K25204]
XPO7 (112973696): exportin-7 isoform X1 [K18460]
RANBP17 (112963873): ran-binding protein 17 [K24115]
RAN (112962501): GTP-binding nuclear protein Ran [K07936]
EEF1A1 (112977525): elongation factor 1-alpha 1 [K03231]
EEF1A2 (112961702): elongation factor 1-alpha 2 [K03231]
PHAX (112961615): phosphorylated adapter RNA export protein isoform X1 [K14291]
NCBP1 (112975302): nuclear cap-binding protein subunit 1 isoform X1 [K12882]
112966284: nuclear cap-binding protein subunit 2 [K12883]
NCBP2 (112962153): nuclear cap-binding protein subunit 2 [K12883]
NMD3 (112963998): 60S ribosomal export protein NMD3 isoform X1 [K07562]
RBM8A (112975534): RNA-binding protein 8A [K12876]
MAGOH (112976075): protein mago nashi homolog [K12877]
CASC3 (112978288): protein CASC3 [K14323]
EIF4A3 (112973157): eukaryotic initiation factor 4A-III [K13025; EC 5.6.2.7]
SAP18 (112977978): histone deacetylase complex subunit SAP18 [K14324]
RNPS1 (112968896): RNA-binding protein with serine-rich domain 1 isoform X1 [K14325]
PNN (112977905): pinin [K13114]
ALYREF (112974795): THO complex subunit 4 [K12881]
UPF1 (112965674): regulator of nonsense transcripts 1 [K14326; EC 5.6.2.5, 5.6.2.3]
UPF2 (112978076): regulator of nonsense transcripts 2 isoform X1 [K14327]
UPF3B (112963721): regulator of nonsense transcripts 3B [K14328]
UPF3A (112960864): regulator of nonsense transcripts 3A [K14328]
NXF1 (112961129): nuclear RNA export factor 1 [K14284]
NXT2 (112977313): NTF2-related export protein 2 isoform X1 [K14285]
SRRM1 (112964406): serine/arginine repetitive matrix protein 1 [K13171]
PYM1 (112965259): partner of Y14 and mago [K14294]
THOC1 (112962469): THO complex subunit 1 isoform X1 [K12878]
THOC2 (112977296): THO complex subunit 2 isoform X1 [K12879]
THOC5 (112976787): THO complex subunit 5 homolog [K13174]
THOC7 (112970440): THO complex subunit 7 homolog [K13176]
THOC3 (112964961): THO complex subunit 3 [K12880]
